Organism: Fragaria vesca
Source: MapMan bin assignment (PLAZA 5.0)

Genes assigned to this bin (8):
FvH4_1g00670, FvH4_1g23890, FvH4_2g13380, FvH4_2g20740, FvH4_2g29420, FvH4_3g07420, FvH4_5g26830, FvH4_7g01100

MapMan bin: Cell wall organisation > cellulose > cellulose synthase complex (CSC) > CSC components > cellulose synthase (CesA)
Identifier: 21.1.1.1.1
Parent bin: Cell wall organisation > cellulose > cellulose synthase complex (CSC) > CSC components
